Organism: Oryza sativa Japonica Group
Source: MapMan bin assignment (MapMan store resource 541)

DSP complex (5):
- LOC4326768 (uncharacterized LOC4326768)
- LOC4332221 (uncharacterized LOC4332221)
- LOC4332448 (protein SIEL)
- LOC4334816 (cleavage and polyadenylation specificity factor subunit 3-I)
- LOC4349898 (integrator complex subunit 3 homolog)

MapMan bin: RNA processing > RNA modification > snRNA maturation
Identifier: 16.2.3
Parent bin: RNA processing > RNA modification
Child terms with annotated genes: RNA processing > RNA modification > snRNA maturation > DSP snRNA processing complex (5)
